A KEGG organism pathway
Organism: Anoxybacterium hadale (Prokaryotes > Bacteria > Clostridia > Anoxybacterium)
Projected from a reference pathway through KEGG orthologs, so not all of it need apply to this organism.
Only part of this genome's gene assignments is listed here.

Interactions and regulation (reference wiring, genes placed by orthology):
- Key: -> activation, -| inhibition, => induced expression, =| repressed expression, --- binding, -+- dissociation, ..> indirect effect, -/- lost interaction, ... state change.
- Orthophosphate is linked to the complex of pstA + pstC (relation type not given)
- L-Glutamine is linked to FRZ06_17605 [glnQ] (relation type not given)
- Fe3+ is linked to FRZ06_14685 [afuA] (relation type not given)
- Molybdate is linked to the complex of modB + modA (relation type not given)
- Bacitracin is linked to FRZ06_01475 [bceA] (relation type not given)
- L-Arginine/L-Lysine/L-Histidine is linked to FRZ06_06365 [artR] (relation type not given)
- Betaine/Choline/L-Proline is linked to FRZ06_14455 [opuBD] (relation type not given)
- L-Lysine is linked to FRZ06_08215 [lysX1] (relation type not given)
- L-Valine/L-Leucine/L-Isoleucine is linked to FRZ06_03260 [livK] (relation type not given)
- D-Methionine is linked to FRZ06_19340 [metI] (relation type not given)
- Adenosine/Inosine/Uridine is linked to FRZ06_07800 [nupB] (relation type not given)
- Zinc cation is linked to the complex of FRZ06_17210 [znuC] + FRZ06_11275 [znuB] (relation type not given)
- D-Xylose is linked to FRZ06_16040 [xylF] (relation type not given)
- Cobalt ion is linked to cbiQ (relation type not given)
- Nickel is linked to cbiQ (relation type not given)
- D-Fructose is linked to FRZ06_12915 [frcC] (relation type not given)
- AI-2 is linked to FRZ06_01625 [lsrD] (relation type not given)
- Biotin is linked to FRZ06_09695 [ecfT] (relation type not given)

Genes:
- FRZ06_03260: ABC transporter substrate-binding protein [K01999]
- cbiQ (FRZ06_08730): cobalt/nickel transport system permease protein [K02008]
- cbiQ (FRZ06_09660): cobalt/nickel transport system permease protein [K02008]
- FRZ06_14685: ABC transporter substrate-binding protein [K02012]
- modB (FRZ06_15345): molybdate ABC transporter permease subunit [K02018]
- modA (FRZ06_15310): molybdate transport system substrate-binding protein [K02020]
- modA (FRZ06_15350): molybdate transport system substrate-binding protein [K02020]
- pstC (FRZ06_09855): phosphate transport system permease protein [K02037]
- pstA (FRZ06_09850): phosphate transport system permease protein [K02038]
- FRZ06_19340: ABC transporter permease [K02072]
- FRZ06_14455: ABC transporter permease [K05846]
- rbsD (FRZ06_05185): D-ribose pyranase [K06726; EC 5.4.99.62]
- ftsE (FRZ06_08030): cell division transport system ATP-binding protein [K09812]
- FRZ06_11275: metal ABC transporter permease [K09816]
- FRZ06_17210: metal ABC transporter ATP-binding protein [K09817; EC 7.2.2.20]
- FRZ06_17605: amino acid ABC transporter ATP-binding protein [K10038; EC 7.4.2.1]
- FRZ06_16040: sugar ABC transporter substrate-binding protein [K10543]
- FRZ06_15890: sugar ABC transporter permease [K10547]
- FRZ06_05795: sugar ABC transporter ATP-binding protein [K10548; EC 7.5.2.-]
- FRZ06_12915: ABC transporter permease [K10553]
- FRZ06_01625: ABC transporter permease [K10557]
- FRZ06_01475: ABC transporter ATP-binding protein [K11631]
- FRZ06_09695: energy-coupling factor transporter transmembrane protein EcfT [K16785]
- FRZ06_08215: amino acid ABC transporter permease [K17073]
- abc-f (FRZ06_18635): lincosamide and streptogramin A transport system ATP-binding/permease protein [K19350]
- FRZ06_06365: ATP-binding cassette domain-containing protein [K23060; EC 7.4.2.1]
- FRZ06_07800: ABC transporter permease [K23535]

Name of this pathway: ABC transporters - Anoxybacterium hadale
KEGG pathway ahad02010
Class: Environmental Information Processing > Membrane transport
